Glycerophospholipid metabolism in Enterobacteriaceae bacterium 9 2 54FAA (part 1 of 2)
Subsystem of AGORA2 Enterobacteriaceae bacterium 9 2 54FAA, a genome-scale metabolic model of Enterobacteriaceae bacterium 9 2 54FAA, version 2.01. It holds 232 reactions and 30 genes.

reaction | equation | compartment | EC | gene rule | PMID
AIHPDCOATA: 14-methyl-hexa-decanoyl-ACP[acyl-carrier-protein] transferase | 14-methyl-hexa-decanoyl-ACP + CoA ⇌ acyl carrier protein + fa12coa,Anteiso-C17:0 CoA Anteisoheptadecanoyl-CoA | cytosol | 2.3.1.180 | 469613.3.peg.2505 | -
2MBCOATA: 2-methylbutanoyl-CoA[acyl-carrier-protein] transferase | 2-methylbutanoyl-CoA(4-) + acyl carrier protein ⇌ 2-methylbutanoyl-ACP,2-methylbutyryl-ACP + CoA | cytosol | 2.3.1.180 | 469613.3.peg.2505 | -
AIPDCOATA: 12-methyl-tetra-decanoyl-ACP[acyl-carrier-protein] transferase | 12-methyl-tetra-decanoyl-ACP + CoA ⇌ acyl carrier protein + fa4coa,Anteiso-C15:0 CoA Anteisopentadecanoyl-CoA | cytosol | 2.3.1.180 | 469613.3.peg.2505 | -
IBCOATA: 2-methylpropionyl-CoA[acyl-carrier-protein] transferase | acyl carrier protein + isobutyryl-CoA(4-) ⇌ 2-methylpropionyl-ACP,isobutyryl-ACP + CoA | cytosol | 2.3.1.180 | 469613.3.peg.2505 | -
IHDCOATA: 14-methyl-pentadecanoyl-ACP[acyl-carrier-protein] transferase | 14-methyl-pentadecanoyl-ACP + CoA ⇌ acyl carrier protein + fa6coa,Iso-C16:0 CoA Isohexadecanoyl-CoA | cytosol | 2.3.1.180 | 469613.3.peg.2505 | -
IHPDCOATA: 15-methyl-hexa-decanoyl-ACP[acyl-carrier-protein] transferase | 15-methyl-hexa-decanoyl-ACP + CoA ⇌ acyl carrier protein + fa11coa, Iso-C17:0 CoA Isoheptadecanoyl-CoA | cytosol | 2.3.1.180 | 469613.3.peg.2505 | -
IPDCOATA: 13-methyl-tetra-decanoyl-ACP[acyl-carrier-protein] transferase | 13-methyl-tetra-decanoyl-ACP + CoA ⇌ acyl carrier protein + fa3coa,Iso-C15:0 CoA Isopentadecanoyl-CoA | cytosol | 2.3.1.180 | 469613.3.peg.2505 | -
ITDCOATA: 12-methyl-tridecanoyl-ACP[acyl-carrier-protein] transferase | 12-methyl-tridecanoyl-ACP + CoA ⇌ acyl carrier protein + fa1coa,Iso-C14:0 CoA Isotetradecanoyl-CoA | cytosol | 2.3.1.180 | 469613.3.peg.2505 | -
IVCOATA: 3-methylbutanoyl-CoA[acyl-carrier-protein] transferase | acyl carrier protein + Isovaleryl-CoA ⇌ 3-methylbutanoyl-ACP,isovaleryl-ACP + CoA | cytosol | 2.3.1.180 | 469613.3.peg.2505 | -
PMTCOATA: hexadecanoyl-ACP[acyl-carrier-protein] transferase | CoA + Palmitoyl-ACP (n-C16:0ACP) ⇌ acyl carrier protein + Palmitoyl-CoA (n-C16:0CoA) | cytosol | 2.3.1.180 | 469613.3.peg.2505 | -
STCOATA: stearyl-ACP[acyl-carrier-protein] transferase | CoA + Octadecanoyl-ACP (n-C18:0ACP) ⇌ acyl carrier protein + Stearoyl-CoA (n-C18:0CoA) | cytosol | 2.3.1.180 | 469613.3.peg.2505 | -
TDCOATA: tetradecanoyl-ACP[acyl-carrier-protein] transferase | CoA + Myristoyl-ACP (n-C14:0ACP) ⇌ acyl carrier protein + Tetradecanoyl-CoA (n-C14:0CoA) | cytosol | 2.3.1.180 | 469613.3.peg.2505 | -
ACOAAGPAT140: myristoyl-1-acylglycerol-3-phosphate O-acyltransferase | 1-tetradecanoyl-sn-glycerol 3-phosphate + Tetradecanoyl-CoA (n-C14:0CoA) → CoA + 1,2-ditetradecanoyl-sn-glycerol 3-phosphate | cytosol | 2.3.1.51 | 469613.3.peg.2721 or 469613.3.peg.283 | -
DASYN140: CDP-diacylglycerol synthetase (n-C14:0) | CTP + H+ + 1,2-ditetradecanoyl-sn-glycerol 3-phosphate → CDP-1,2-ditetradecanoylglycerol + Diphosphate | cytosol | 2.7.7.41 | 469613.3.peg.1551 or 469613.3.peg.282 | -
CDAPPA140: CDP-Diacylglycerol pyrophostatase (n-C14:0) | CDP-1,2-ditetradecanoylglycerol + H2O → CMP + 2 H+ + 1,2-ditetradecanoyl-sn-glycerol 3-phosphate | cytosol | 3.6.1.26 | 469613.3.peg.1209 or 469613.3.peg.3807 | -
PLIPA1A140: Phospholipase A1 (phosphatidate, n-C14:0) | H2O + 1,2-ditetradecanoyl-sn-glycerol 3-phosphate → 2-tetradecanoyl-sn-glycerol 3-phosphate + tetradecanoate (n-C14:0) | cytosol | 3.1.1.32 | 469613.3.peg.4183 | -
LPLIPAL2A140: Lysophospholipase L2 (2-acylglycerophosphotidate, n-C14:0) | 2-tetradecanoyl-sn-glycerol 3-phosphate + H2O → Glycerol 3-phosphate + 2 H+ + tetradecanoate (n-C14:0) | cytosol | 3.1.1.5 | 469613.3.peg.3771 | -
G3PAT120: glycerol-3-phosphate acyltransferase (C12:0) | Dodecanoyl-ACP (n-C12:0ACP) + Glycerol 3-phosphate → 1-acyl-sn-glycerol 3-phosphate(2-) + acyl carrier protein | cytosol | 2.3.1.15 | (469613.3.peg.2507 and 469613.3.peg.3041) or 469613.3.peg.2741 | -
AGPAT120: 1-tetradecanoyl-sn-glycerol 3-phosphate O-acyltransferase (n-C12:0) | 1-acyl-sn-glycerol 3-phosphate(2-) + Dodecanoyl-ACP (n-C12:0ACP) → acyl carrier protein + 1,2-didodecanoyl-sn-glycerol 3-phosphate | cytosol | 2.3.1.51 | 469613.3.peg.2721 or 469613.3.peg.283 | -
DASYN120: CDP-diacylglycerol synthetase (n-C12:0) | CTP + H+ + 1,2-didodecanoyl-sn-glycerol 3-phosphate → CDP-1,2-didodecanoylglycerol + Diphosphate | cytosol | 2.7.7.41 | 469613.3.peg.1551 or 469613.3.peg.282 | -
CDAPPA120: CDP-Diacylglycerol pyrophostatase (n-C12:0) | CDP-1,2-didodecanoylglycerol + H2O → CMP + 2 H+ + 1,2-didodecanoyl-sn-glycerol 3-phosphate | cytosol | 3.6.1.26 | 469613.3.peg.1209 or 469613.3.peg.3807 | -
PLIPA1A120: Phospholipase A1 (phosphatidate, n-C12:0) | H2O + 1,2-didodecanoyl-sn-glycerol 3-phosphate → 2-dodecanoyl-sn-glycerol 3-phosphate + laurate | cytosol | 3.1.1.32 | 469613.3.peg.4183 | -
LPLIPAL2A120: Lysophospholipase L2 (2-acylglycerophosphotidate, n-C12:0) | 2-dodecanoyl-sn-glycerol 3-phosphate + H2O → laurate + Glycerol 3-phosphate + 2 H+ | cytosol | 3.1.1.5 | 469613.3.peg.3771 | -
G3PAT140: glycerol-3-phosphate acyltransferase (C14:0) | Glycerol 3-phosphate + Myristoyl-ACP (n-C14:0ACP) → 1-tetradecanoyl-sn-glycerol 3-phosphate + acyl carrier protein | cytosol | 2.3.1.15 | (469613.3.peg.2507 and 469613.3.peg.3041) or 469613.3.peg.2741 | -
AGPAT140: 1-tetradecanoyl-sn-glycerol 3-phosphate O-acyltransferase (n-C14:0) | 1-tetradecanoyl-sn-glycerol 3-phosphate + Myristoyl-ACP (n-C14:0ACP) → acyl carrier protein + 1,2-ditetradecanoyl-sn-glycerol 3-phosphate | cytosol | 2.3.1.51 | 469613.3.peg.2721 or 469613.3.peg.283 | -
PLIPA2A140: Phospholipase A2 (phosphatidate, n-C14:0) | H2O + 1,2-ditetradecanoyl-sn-glycerol 3-phosphate → 1-tetradecanoyl-sn-glycerol 3-phosphate + H+ + tetradecanoate (n-C14:0) | cytosol | 3.1.1.4 | 469613.3.peg.4183 | -
LPLIPAL1A140: Lysophospholipase L1 (2-acylglycerophosphotidate, n-C14:0) | 1-tetradecanoyl-sn-glycerol 3-phosphate + H2O → Glycerol 3-phosphate + H+ + tetradecanoate (n-C14:0) | cytosol | 3.1.1.5 | 469613.3.peg.3771 | -
G3PAT141: glycerol-3-phosphate acyltransferase (C14:1) | Glycerol 3-phosphate + cis-tetradec-7-enoyl-[acyl-carrier protein] (n-C14:1) → 1-tetradec-7-enoyl-sn-glycerol 3-phosphate + acyl carrier protein | cytosol | 2.3.1.15 | (469613.3.peg.2507 and 469613.3.peg.3041) or 469613.3.peg.2741 | -
AGPAT141: 1-tetradec-7-enoyl-sn-glycerol 3-phosphate O-acyltransferase (n-C14:1) | 1-tetradec-7-enoyl-sn-glycerol 3-phosphate + cis-tetradec-7-enoyl-[acyl-carrier protein] (n-C14:1) → acyl carrier protein + 1,2-ditetradec-7-enoyl-sn-glycerol 3-phosphate | cytosol | 2.3.1.51 | 469613.3.peg.2721 or 469613.3.peg.283 | -
DASYN141: CDP-diacylglycerol synthetase (n-C14:1) | CTP + H+ + 1,2-ditetradec-7-enoyl-sn-glycerol 3-phosphate → CDP-1,2-ditetradec-7-enoylglycerol + Diphosphate | cytosol | 2.7.7.41 | 469613.3.peg.1551 or 469613.3.peg.282 | -
CDAPPA141: CDP-Diacylglycerol pyrophostatase (n-C14:1) | CDP-1,2-ditetradec-7-enoylglycerol + H2O → CMP + 2 H+ + 1,2-ditetradec-7-enoyl-sn-glycerol 3-phosphate | cytosol | 3.6.1.26 | 469613.3.peg.1209 or 469613.3.peg.3807 | -
PLIPA1A141: Phospholipase A1 (phosphatidate, n-C14:1) | H2O + 1,2-ditetradec-7-enoyl-sn-glycerol 3-phosphate → 2-tetradec-7-enoyl-sn-glycerol 3-phosphate + tetradecenoate (n-C14:1) | cytosol | 3.1.1.32 | 469613.3.peg.4183 | -
LPLIPAL2A141: Lysophospholipase L2 (2-acylglycerophosphotidate, n-C14:1) | 2-tetradec-7-enoyl-sn-glycerol 3-phosphate + H2O → Glycerol 3-phosphate + 2 H+ + tetradecenoate (n-C14:1) | cytosol | 3.1.1.5 | 469613.3.peg.3771 | -
G3PAT160: glycerol-3-phosphate acyltransferase (C16:0) | Glycerol 3-phosphate + Palmitoyl-ACP (n-C16:0ACP) → 1-hexadecanoyl-sn-glycerol 3-phosphate + acyl carrier protein | cytosol | 2.3.1.15 | (469613.3.peg.2507 and 469613.3.peg.3041) or 469613.3.peg.2741 | -
ACOAAGPAT160: palmitoyl-1-acylglycerol-3-phosphate O-acyltransferase | 1-hexadecanoyl-sn-glycerol 3-phosphate + Palmitoyl-CoA (n-C16:0CoA) → CoA + 1,2-dihexadecanoyl-sn-glycerol 3-phosphate | cytosol | 2.3.1.51 | 469613.3.peg.2721 or 469613.3.peg.283 | -
DASYN160: CDP-diacylglycerol synthetase (n-C16:0) | CTP + H+ + 1,2-dihexadecanoyl-sn-glycerol 3-phosphate → CDP-1,2-dihexadecanoylglycerol + Diphosphate | cytosol | 2.7.7.41 | 469613.3.peg.1551 or 469613.3.peg.282 | -
CDAPPA160: CDP-Diacylglycerol pyrophostatase (n-C16:0) | CDP-1,2-dihexadecanoylglycerol + H2O → CMP + 2 H+ + 1,2-dihexadecanoyl-sn-glycerol 3-phosphate | cytosol | 3.6.1.26 | 469613.3.peg.1209 or 469613.3.peg.3807 | -
PLIPA1A160: Phospholipase A1 (phosphatidate, n-C16:0) | H2O + 1,2-dihexadecanoyl-sn-glycerol 3-phosphate → 2-hexadecanoyl-sn-glycerol 3-phosphate + Hexadecanoate (n-C16:0) | cytosol | 3.1.1.32 | 469613.3.peg.4183 | -
LPLIPAL2A160: Lysophospholipase L2 (2-acylglycerophosphotidate, n-C16:0) | 2-hexadecanoyl-sn-glycerol 3-phosphate + H2O → Glycerol 3-phosphate + 2 H+ + Hexadecanoate (n-C16:0) | cytosol | 3.1.1.5 | 469613.3.peg.3771 | -
G3PAT161: glycerol-3-phosphate acyltransferase (C16:1) | Glycerol 3-phosphate + cis-hexadec-9-enoyl-[acyl-carrier protein] (n-C16:1) → 1-hexadec-9-enoyl-sn-glycerol 3-phosphate + acyl carrier protein | cytosol | 2.3.1.15 | (469613.3.peg.2507 and 469613.3.peg.3041) or 469613.3.peg.2741 | -
AGPAT161: 1-hexadec-7-enoyl-sn-glycerol 3-phosphate O-acyltransferase (n-C16:1) | 1-hexadec-9-enoyl-sn-glycerol 3-phosphate + cis-hexadec-9-enoyl-[acyl-carrier protein] (n-C16:1) → acyl carrier protein + 1,2-dihexadec-9-enoyl-sn-glycerol 3-phosphate | cytosol | 2.3.1.51 | 469613.3.peg.2721 or 469613.3.peg.283 | -
DASYN161: CDP-diacylglycerol synthetase (n-C16:1) | CTP + H+ + 1,2-dihexadec-9-enoyl-sn-glycerol 3-phosphate → CDP-1,2-dihexadec-9-enoylglycerol + Diphosphate | cytosol | 2.7.7.41 | 469613.3.peg.1551 or 469613.3.peg.282 | -
CDAPPA161: CDP-Diacylglycerol pyrophostatase (n-C16:1) | CDP-1,2-dihexadec-9-enoylglycerol + H2O → CMP + 2 H+ + 1,2-dihexadec-9-enoyl-sn-glycerol 3-phosphate | cytosol | 3.6.1.26 | 469613.3.peg.1209 or 469613.3.peg.3807 | -
PLIPA1A161: Phospholipase A1 (phosphatidate, n-C16:1) | H2O + 1,2-dihexadec-9-enoyl-sn-glycerol 3-phosphate → 2-hexadec-9-enoyl-sn-glycerol 3-phosphate + Hexadecenoate (n-C16:1) | cytosol | 3.1.1.32 | 469613.3.peg.4183 | -
LPLIPAL2A161: Lysophospholipase L2 (2-acylglycerophosphotidate, n-C16:1) | 2-hexadec-9-enoyl-sn-glycerol 3-phosphate + H2O → Glycerol 3-phosphate + 2 H+ + Hexadecenoate (n-C16:1) | cytosol | 3.1.1.5 | 469613.3.peg.3771 | -
G3PAT180: glycerol-3-phosphate acyltransferase (C18:0) | Glycerol 3-phosphate + Octadecanoyl-ACP (n-C18:0ACP) → 1-octadecanoyl-sn-glycerol 3-phosphate + acyl carrier protein | cytosol | 2.3.1.15 | (469613.3.peg.2507 and 469613.3.peg.3041) or 469613.3.peg.2741 | -
ACOAAGPAT180: stearoyl-1-acylglycerol-3-phosphate O-acyltransferase | 1-octadecanoyl-sn-glycerol 3-phosphate + Stearoyl-CoA (n-C18:0CoA) → CoA + 1,2-dioctadecanoyl-sn-glycerol 3-phosphate | cytosol | 2.3.1.51 | 469613.3.peg.2721 or 469613.3.peg.283 | -
DASYN180: CDP-diacylglycerol synthetase (n-C18:0) | CTP + H+ + 1,2-dioctadecanoyl-sn-glycerol 3-phosphate → CDP-1,2-dioctadecanoylglycerol + Diphosphate | cytosol | 2.7.7.41 | 469613.3.peg.1551 or 469613.3.peg.282 | -
CDAPPA180: CDP-Diacylglycerol pyrophostatase (n-C18:0) | CDP-1,2-dioctadecanoylglycerol + H2O → CMP + 2 H+ + 1,2-dioctadecanoyl-sn-glycerol 3-phosphate | cytosol | 3.6.1.26 | 469613.3.peg.1209 or 469613.3.peg.3807 | -
PLIPA1A180: Phospholipase A1 (phosphatidate, n-C18:0) | H2O + 1,2-dioctadecanoyl-sn-glycerol 3-phosphate → 2-octadecanoyl-sn-glycerol 3-phosphate + octadecanoate (n-C18:0) | cytosol | 3.1.1.32 | 469613.3.peg.4183 | -
LPLIPAL2A180: Lysophospholipase L2 (2-acylglycerophosphotidate, n-C18:0) | 2-octadecanoyl-sn-glycerol 3-phosphate + H2O → Glycerol 3-phosphate + 2 H+ + octadecanoate (n-C18:0) | cytosol | 3.1.1.5 | 469613.3.peg.3771 | -
G3PAT181: glycerol-3-phosphate acyltransferase (C18:1) | Glycerol 3-phosphate + cis-octadec-11-enoyl-[acyl-carrier protein] (n-C18:1) → 1-octadec-11-enoyl-sn-glycerol 3-phosphate + acyl carrier protein | cytosol | 2.3.1.15 | (469613.3.peg.2507 and 469613.3.peg.3041) or 469613.3.peg.2741 | -
AGPAT181: 1-octadec-7-enoyl-sn-glycerol 3-phosphate O-acyltransferase (n-C18:1) | 1-octadec-11-enoyl-sn-glycerol 3-phosphate + cis-octadec-11-enoyl-[acyl-carrier protein] (n-C18:1) → acyl carrier protein + 1,2-dioctadec-11-enoyl-sn-glycerol 3-phosphate | cytosol | 2.3.1.51 | 469613.3.peg.2721 or 469613.3.peg.283 | -
DASYN181: CDP-diacylglycerol synthetase (n-C18:1) | CTP + H+ + 1,2-dioctadec-11-enoyl-sn-glycerol 3-phosphate → CDP-1,2-dioctadec-11-enoylglycerol + Diphosphate | cytosol | 2.7.7.41 | 469613.3.peg.1551 or 469613.3.peg.282 | -
CDAPPA181: CDP-Diacylglycerol pyrophostatase (n-C18:1) | CDP-1,2-dioctadec-11-enoylglycerol + H2O → CMP + 2 H+ + 1,2-dioctadec-11-enoyl-sn-glycerol 3-phosphate | cytosol | 3.6.1.26 | 469613.3.peg.1209 or 469613.3.peg.3807 | -
PLIPA1A181: Phospholipase A1 (phosphatidate, n-C18:1) | H2O + 1,2-dioctadec-11-enoyl-sn-glycerol 3-phosphate → 2-octadec-11-enoyl-sn-glycerol 3-phosphate + octadecenoate (n-C18:1) | cytosol | 3.1.1.32 | 469613.3.peg.4183 | -
LPLIPAL2A181: Lysophospholipase L2 (2-acylglycerophosphotidate, n-C18:1) | 2-octadec-11-enoyl-sn-glycerol 3-phosphate + H2O → Glycerol 3-phosphate + 2 H+ + octadecenoate (n-C18:1) | cytosol | 3.1.1.5 | 469613.3.peg.3771 | -
G3PATAI15: anteisopentadecanoyl-glycerol-3-phosphate O-acyltransferase | fa4coa,Anteiso-C15:0 CoA Anteisopentadecanoyl-CoA + Glycerol 3-phosphate + H+ → 1-anteisopentadecanoyl-sn-glycerol 3-phosphate (12-methyl-tetradecanoyl, anteiso-C15) + CoA | cytosol | 2.3.1.15 | (469613.3.peg.2507 and 469613.3.peg.3041) or 469613.3.peg.2741 | -
ACOAAGPATAI15: anteisopentadecanoyl-1-acylglycerol-3-phosphate O-acyltransferase | 1-anteisopentadecanoyl-sn-glycerol 3-phosphate (12-methyl-tetradecanoyl, anteiso-C15) + fa4coa,Anteiso-C15:0 CoA Anteisopentadecanoyl-CoA → CoA + H+ + 1,2-dianteisopentadecanoyl-sn-glycerol 3-phosphate (12-methyl-tetradecanoyl, anteiso-C15) | cytosol | 2.3.1.51 | 469613.3.peg.2721 or 469613.3.peg.283 | -
DASYNAI15: anteisopentadecanoyl-phosphatidate cytidylyltransferase | CTP + H+ + 1,2-dianteisopentadecanoyl-sn-glycerol 3-phosphate (12-methyl-tetradecanoyl, anteiso-C15) → CDP-1,2-dianteisopentadecanoylglycerol (12-methyl-tetradecanoyl, anteiso-C15) + Diphosphate | cytosol | 2.7.7.41 | 469613.3.peg.1551 or 469613.3.peg.282 | -
PGSAAI15: anteisopentadecanoyl-CDPdiacylglycerolsn-glycerol-3-phosphate 3-phosphatidyltransferase | CDP-1,2-dianteisopentadecanoylglycerol (12-methyl-tetradecanoyl, anteiso-C15) + Glycerol 3-phosphate → CMP + H+ + Phosphatidylglycerophosphate (12-methyl-tetradecanoyl, anteiso-C15) | cytosol | 2.7.8.5 | 469613.3.peg.281 or 469613.3.peg.841 | -
PGPPAI15: anteisopentadecanoyl-Phosphatidylglycerophosphate phosphohydrolase | H2O + Phosphatidylglycerophosphate (12-methyl-tetradecanoyl, anteiso-C15) → Phosphatidylglycerol (12-methyl-tetradecanoyl, anteiso-C15) + phosphate | cytosol | 3.1.3.27 | 469613.3.peg.1326 or 469613.3.peg.2494 | -
CLPNSAI15: anteisopentadecanoyl-cardiolipin synthase | 2 Phosphatidylglycerol (12-methyl-tetradecanoyl, anteiso-C15) ⇌ cardiolipin (12-methyl-tetradecanoyl, anteiso-C15) + Glycerol | cytosol | 2.7.8.- | 469613.3.peg.1076 or 469613.3.peg.2021 | -
CLPNS140: myristoyl-cardiolipin synthase | 2 Phosphatidylglycerol (ditetradecanoyl, n-C14:0) ⇌ cardiolipin (tetratetradecanoyl, n-C14:0) + Glycerol | cytosol | 2.7.8.- | 469613.3.peg.1076 or 469613.3.peg.2021 | -
CLPNS160: palmitoyl-cardiolipin synthase | 2 Phosphatidylglycerol (dihexadecanoyl, n-C16:0) ⇌ cardiolipin (tetrahexadecanoyl, n-C16:0) + Glycerol | cytosol | 2.7.8.- | 469613.3.peg.1076 or 469613.3.peg.2021 | -
CLPNS180: stearoyl-cardiolipin synthase | 2 Phosphatidylglycerol (dioctadecanoyl, n-C18:0) ⇌ cardiolipin (tetraoctadecanoyl, n-C18:0) + Glycerol | cytosol | 2.7.8.- | 469613.3.peg.1076 or 469613.3.peg.2021 | -
CLPNSAI17: anteisoheptadecanoyl-cardiolipin synthase | 2 Phosphatidylglycerol (14-methyl-hexadecanoyl, anteiso-C17) ⇌ cardiolipin (14-methyl-hexadecanoyl, anteiso-C17) + Glycerol | cytosol | 2.7.8.- | 469613.3.peg.1076 or 469613.3.peg.2021 | -
CLPNSI14: isotetradecanoyl-cardiolipin synthase | 2 Phosphatidylglycerol (12-methyltridecanoyl, iso-C14) ⇌ cardiolipin (12-methyl-tridecanoyl, iso-C14) + Glycerol | cytosol | 2.7.8.- | 469613.3.peg.1076 or 469613.3.peg.2021 | -
CLPNSI15: isopentadecanoyl-cardiolipin synthase | 2 Phosphatidylglycerol (13-methyltetradecanoyl, iso-C15) ⇌ cardiolipin (13-methyl-tetradecanoyl, iso-C15) + Glycerol | cytosol | 2.7.8.- | 469613.3.peg.1076 or 469613.3.peg.2021 | -
CLPNSI16: isohexadecanoyl-cardiolipin synthase | 2 Phosphatidylglycerol (14-methylpentadecanoyl, iso-C16) ⇌ cardiolipin (14-methyl-pentadecanoyl, iso-C16) + Glycerol | cytosol | 2.7.8.- | 469613.3.peg.1076 or 469613.3.peg.2021 | -
CLPNSI17: isoheptadecanoyl-cardiolipin synthase | 2 Phosphatidylglycerol (15-methyl-hexadecanoyl, iso-C17) ⇌ cardiolipin (15-methyl-hexadecanoyl, iso-C17) + Glycerol | cytosol | 2.7.8.- | 469613.3.peg.1076 or 469613.3.peg.2021 | -
GLYCDx: Glycerol dehydrogenase | Glycerol + NAD+ → glycerone + H+ + NADH | cytosol | 1.1.1.6 | 469613.3.peg.2518 or 469613.3.peg.2845 | -
GLYK: Glycerol Kinase | ATP + Glycerol → ADP + Glycerol 3-phosphate + H+ | cytosol | 2.7.1.30 | 469613.3.peg.4105 | -
G3PATAI17: anteisoheptadecanoyl-glycerol-3-phosphate O-acyltransferase | fa12coa,Anteiso-C17:0 CoA Anteisoheptadecanoyl-CoA + Glycerol 3-phosphate → 1-anteisoheptadecanoyl-sn-glycerol 3-phosphate (14-methyl-hexadecanoyl, anteiso-C17) + CoA | cytosol | 2.3.1.15 | (469613.3.peg.2507 and 469613.3.peg.3041) or 469613.3.peg.2741 | -
ACOAAGPATAI17: anteisoheptadecanoyl-1-acylglycerol-3-phosphate O-acyltransferase | 1-anteisoheptadecanoyl-sn-glycerol 3-phosphate (14-methyl-hexadecanoyl, anteiso-C17) + fa12coa,Anteiso-C17:0 CoA Anteisoheptadecanoyl-CoA → CoA + 1,2-dianteisoheptadecanoyl-sn-glycerol 3-phosphate (14-methyl-hexadecanoyl, anteiso-C17) | cytosol | 2.3.1.51 | 469613.3.peg.2721 or 469613.3.peg.283 | -
DASYNAI17: anteisoheptadecanoyl-phosphatidate cytidylyltransferase | CTP + H+ + 1,2-dianteisoheptadecanoyl-sn-glycerol 3-phosphate (14-methyl-hexadecanoyl, anteiso-C17) → CDP-1,2-dianteisoheptadecanoylglycerol (14-methyl-hexadecanoyl, anteiso-C17) + Diphosphate | cytosol | 2.7.7.41 | 469613.3.peg.1551 or 469613.3.peg.282 | -
PGSAAI17: anteisoheptadecanoyl-CDPdiacylglycerolsn-glycerol-3-phosphate 3-phosphatidyltransferase | CDP-1,2-dianteisoheptadecanoylglycerol (14-methyl-hexadecanoyl, anteiso-C17) + Glycerol 3-phosphate → CMP + H+ + Phosphatidylglycerophosphate (14-methyl-hexadecanoyl, anteiso-C17) | cytosol | 2.7.8.5 | 469613.3.peg.281 or 469613.3.peg.841 | -
PGPPAI17: anteisoheptadecanoyl-Phosphatidylglycerophosphate phosphohydrolase | H2O + Phosphatidylglycerophosphate (14-methyl-hexadecanoyl, anteiso-C17) → Phosphatidylglycerol (14-methyl-hexadecanoyl, anteiso-C17) + phosphate | cytosol | 3.1.3.27 | 469613.3.peg.1326 or 469613.3.peg.2494 | -
PSSAAI17: anteisoheptadecanoyl-CDPdiacylglycerol-serine O-phosphatidyltransferase | CDP-1,2-dianteisoheptadecanoylglycerol (14-methyl-hexadecanoyl, anteiso-C17) + L-serine → CMP + H+ + Phosphatidylserine (14-methyl-hexadecanoyl, anteiso-C17) | cytosol | 2.7.8.8 | 469613.3.peg.1763 | -
PSDAI17: anteisoheptadecanoyl-phosphatidylserine decarboxylase | H+ + Phosphatidylserine (14-methyl-hexadecanoyl, anteiso-C17) → CO2 + Phosphatidylethanolamine (14-methyl-hexadecanoyl, anteiso-C17) | cytosol | 4.1.1.65 | 469613.3.peg.2876 | -
G3PATI14: isotetradecanoyl-glycerol-3-phosphate O-acyltransferase | Glycerol 3-phosphate + H+ + fa1coa,Iso-C14:0 CoA Isotetradecanoyl-CoA → 1-isotetradecanoyl-sn-glycerol 3-phosphate (12-methyl-tridecanoyl, iso-C14) + CoA | cytosol | 2.3.1.15 | (469613.3.peg.2507 and 469613.3.peg.3041) or 469613.3.peg.2741 | -
ACOAAGPATI14: isotetradecanoyl-1-acylglycerol-3-phosphate O-acyltransferase | 1-isotetradecanoyl-sn-glycerol 3-phosphate (12-methyl-tridecanoyl, iso-C14) + fa1coa,Iso-C14:0 CoA Isotetradecanoyl-CoA → CoA + H+ + 1,2-diisotetradecanoyl-sn-glycerol 3-phosphate (12-methyl-tridecanoyl, iso-C14) | cytosol | 2.3.1.51 | 469613.3.peg.2721 or 469613.3.peg.283 | -
DASYNI14: isotetradecanoyl-phosphatidate cytidylyltransferase | CTP + H+ + 1,2-diisotetradecanoyl-sn-glycerol 3-phosphate (12-methyl-tridecanoyl, iso-C14) → CDP-1,2-diisotetradecanoylglycerol (12-methyl-tridecanoyl, iso-C14) + Diphosphate | cytosol | 2.7.7.41 | 469613.3.peg.1551 or 469613.3.peg.282 | -
PGSAI14: isotetradecanoyl-CDPdiacylglycerolsn-glycerol-3-phosphate 3-phosphatidyltransferase | CDP-1,2-diisotetradecanoylglycerol (12-methyl-tridecanoyl, iso-C14) + Glycerol 3-phosphate → CMP + H+ + Phosphatidylglycerophosphate (12-methyltridecanoyl, iso-C14) | cytosol | 2.7.8.5 | 469613.3.peg.281 or 469613.3.peg.841 | -
PGPPI14: isotetradecanoyl-Phosphatidylglycerophosphate phosphohydrolase | H2O + Phosphatidylglycerophosphate (12-methyltridecanoyl, iso-C14) → Phosphatidylglycerol (12-methyltridecanoyl, iso-C14) + phosphate | cytosol | 3.1.3.27 | 469613.3.peg.1326 or 469613.3.peg.2494 | -
PSSAI14: isotetradecanoyl-CDPdiacylglycerol-serine O-phosphatidyltransferase | CDP-1,2-diisotetradecanoylglycerol (12-methyl-tridecanoyl, iso-C14) + L-serine → CMP + H+ + Phosphatidylserine (12-methyl-tridecanoyl, iso-C14) | cytosol | 2.7.8.8 | 469613.3.peg.1763 | -
PSDI14: isotetradecanoyl-phosphatidylserine decarboxylase | H+ + Phosphatidylserine (12-methyl-tridecanoyl, iso-C14) → CO2 + Phosphatidylethanolamine (12-methyl-tridecanoyl, iso-C14) | cytosol | 4.1.1.65 | 469613.3.peg.2876 | -
G3PATI15: isopentadecanoyl-glycerol-3-phosphate O-acyltransferase | Glycerol 3-phosphate + H+ + fa3coa,Iso-C15:0 CoA Isopentadecanoyl-CoA → 1-isopentadecanoyl-sn-glycerol 3-phosphate (13-methyl-tetradecanoyl, iso-C15) + CoA | cytosol | 2.3.1.15 | (469613.3.peg.2507 and 469613.3.peg.3041) or 469613.3.peg.2741 | -
ACOAAGPATI15: isopentadecanoyl-1-acylglycerol-3-phosphate O-acyltransferase | 1-isopentadecanoyl-sn-glycerol 3-phosphate (13-methyl-tetradecanoyl, iso-C15) + fa3coa,Iso-C15:0 CoA Isopentadecanoyl-CoA → CoA + H+ + 1,2-diisopentadecanoyl-sn-glycerol 3-phosphate (13-methyl-tetradecanoyl, iso-C15) | cytosol | 2.3.1.51 | 469613.3.peg.2721 or 469613.3.peg.283 | -
DASYNI15: isopentadecanoyl-phosphatidate cytidylyltransferase | CTP + H+ + 1,2-diisopentadecanoyl-sn-glycerol 3-phosphate (13-methyl-tetradecanoyl, iso-C15) → CDP-1,2-diisopentadecanoylglycerol (13-methyl-tetradecanoyl, iso-C15) + Diphosphate | cytosol | 2.7.7.41 | 469613.3.peg.1551 or 469613.3.peg.282 | -
PGSAI15: isopentadecanoyl-CDPdiacylglycerolsn-glycerol-3-phosphate 3-phosphatidyltransferase | CDP-1,2-diisopentadecanoylglycerol (13-methyl-tetradecanoyl, iso-C15) + Glycerol 3-phosphate → CMP + H+ + Phosphatidylglycerophosphate (13-methyltetradecanoyl, iso-C15) | cytosol | 2.7.8.5 | 469613.3.peg.281 or 469613.3.peg.841 | -
PGPPI15: isopentadecanoyl-Phosphatidylglycerophosphate phosphohydrolase | H2O + Phosphatidylglycerophosphate (13-methyltetradecanoyl, iso-C15) → Phosphatidylglycerol (13-methyltetradecanoyl, iso-C15) + phosphate | cytosol | 3.1.3.27 | 469613.3.peg.1326 or 469613.3.peg.2494 | -
PSSAI15: isopentadecanoyl-CDPdiacylglycerol-serine O-phosphatidyltransferase | CDP-1,2-diisopentadecanoylglycerol (13-methyl-tetradecanoyl, iso-C15) + L-serine → CMP + H+ + Phosphatidylserine (13-methyl-tetradecanoyl, iso-C15) | cytosol | 2.7.8.8 | 469613.3.peg.1763 | -
PSDI15: isopentadecanoyl-phosphatidylserine decarboxylase | H+ + Phosphatidylserine (13-methyl-tetradecanoyl, iso-C15) → CO2 + Phosphatidylethanolamine (13-methyl-tetradecanoyl, iso-C15) | cytosol | 4.1.1.65 | 469613.3.peg.2876 | -
G3PATI16: isohexadecanoyl-glycerol-3-phosphate O-acyltransferase | Glycerol 3-phosphate + H+ + fa6coa,Iso-C16:0 CoA Isohexadecanoyl-CoA → 1-isohexadecanoyl-sn-glycerol 3-phosphate (14-methyl-pentadecanoyl, iso-C16) + CoA | cytosol | 2.3.1.15 | (469613.3.peg.2507 and 469613.3.peg.3041) or 469613.3.peg.2741 | -
ACOAAGPATI16: isohexadecanoyl-1-acylglycerol-3-phosphate O-acyltransferase | 1-isohexadecanoyl-sn-glycerol 3-phosphate (14-methyl-pentadecanoyl, iso-C16) + fa6coa,Iso-C16:0 CoA Isohexadecanoyl-CoA → CoA + H+ + 1,2-diisohexadecanoyl-sn-glycerol 3-phosphate (14-methyl-pentadecanoyl, iso-C16) | cytosol | 2.3.1.51 | 469613.3.peg.2721 or 469613.3.peg.283 | -
DASYNI16: isohexadecanoyl-phosphatidate cytidylyltransferase | CTP + H+ + 1,2-diisohexadecanoyl-sn-glycerol 3-phosphate (14-methyl-pentadecanoyl, iso-C16) → CDP-1,2-diisohexadecanoylglycerol (14-methyl-pentadecanoyl, iso-C16) + Diphosphate | cytosol | 2.7.7.41 | 469613.3.peg.1551 or 469613.3.peg.282 | -
PGSAI16: isohexadecanoyl-CDPdiacylglycerolsn-glycerol-3-phosphate 3-phosphatidyltransferase | CDP-1,2-diisohexadecanoylglycerol (14-methyl-pentadecanoyl, iso-C16) + Glycerol 3-phosphate → CMP + H+ + Phosphatidylglycerophosphate (14-methylpentadecanoyl, iso-C16) | cytosol | 2.7.8.5 | 469613.3.peg.281 or 469613.3.peg.841 | -
PGPPI16: isohexadecanoyl-Phosphatidylglycerophosphate phosphohydrolase | H2O + Phosphatidylglycerophosphate (14-methylpentadecanoyl, iso-C16) → Phosphatidylglycerol (14-methylpentadecanoyl, iso-C16) + phosphate | cytosol | 3.1.3.27 | 469613.3.peg.1326 or 469613.3.peg.2494 | -
PSSAI16: isohexadecanoyl-CDPdiacylglycerol-serine O-phosphatidyltransferase | CDP-1,2-diisohexadecanoylglycerol (14-methyl-pentadecanoyl, iso-C16) + L-serine → CMP + H+ + Phosphatidylserine (14-methyl-pentadecanoyl, iso-C16) | cytosol | 2.7.8.8 | 469613.3.peg.1763 | -
PSDI16: isohexadecanoyl-phosphatidylserine decarboxylase | H+ + Phosphatidylserine (14-methyl-pentadecanoyl, iso-C16) → CO2 + Phosphatidylethanolamine (14-methyl-pentadecanoyl, iso-C16) | cytosol | 4.1.1.65 | 469613.3.peg.2876 | -
G3PATI17: isoheptadecanoyl-glycerol-3-phosphate O-acyltransferase | Glycerol 3-phosphate + fa11coa, Iso-C17:0 CoA Isoheptadecanoyl-CoA → 1-isoheptadecanoyl-sn-glycerol 3-phosphate (15-methyl-hexadecanoyl, iso-C17) + CoA | cytosol | 2.3.1.15 | (469613.3.peg.2507 and 469613.3.peg.3041) or 469613.3.peg.2741 | -
ACOAAGPATI17: isoheptadecanoyl-1-acylglycerol-3-phosphate O-acyltransferase | 1-isoheptadecanoyl-sn-glycerol 3-phosphate (15-methyl-hexadecanoyl, iso-C17) + fa11coa, Iso-C17:0 CoA Isoheptadecanoyl-CoA → CoA + 1,2-diisoheptadecanoyl-sn-glycerol 3-phosphate (15-methyl-hexadecanoyl, iso-C17) | cytosol | 2.3.1.51 | 469613.3.peg.2721 or 469613.3.peg.283 | -
DASYNI17: isoheptadecanoyl-phosphatidate cytidylyltransferase | CTP + H+ + 1,2-diisoheptadecanoyl-sn-glycerol 3-phosphate (15-methyl-hexadecanoyl, iso-C17) → CDP-1,2-diisoheptadecanoylglycerol (15-methyl-hexadecanoyl, iso-C17) + Diphosphate | cytosol | 2.7.7.41 | 469613.3.peg.1551 or 469613.3.peg.282 | -
PGSAI17: isoheptadecanoyl-CDPdiacylglycerolsn-glycerol-3-phosphate 3-phosphatidyltransferase | CDP-1,2-diisoheptadecanoylglycerol (15-methyl-hexadecanoyl, iso-C17) + Glycerol 3-phosphate → CMP + H+ + Phosphatidylglycerophosphate (15-methyl-hexadecanoyl, iso-C17) | cytosol | 2.7.8.5 | 469613.3.peg.281 or 469613.3.peg.841 | -
PGPPI17: isoheptadecanoyl-Phosphatidylglycerophosphate phosphohydrolase | H2O + Phosphatidylglycerophosphate (15-methyl-hexadecanoyl, iso-C17) → Phosphatidylglycerol (15-methyl-hexadecanoyl, iso-C17) + phosphate | cytosol | 3.1.3.27 | 469613.3.peg.1326 or 469613.3.peg.2494 | -
PSSAI17: isoheptadecanoyl-CDPdiacylglycerol-serine O-phosphatidyltransferase | CDP-1,2-diisoheptadecanoylglycerol (15-methyl-hexadecanoyl, iso-C17) + L-serine → CMP + H+ + Phosphatidylserine (15-methyl-hexadecanoyl, iso-C17) | cytosol | 2.7.8.8 | 469613.3.peg.1763 | -
PSDI17: isoheptadecanoyl-phosphatidylserine decarboxylase | H+ + Phosphatidylserine (15-methyl-hexadecanoyl, iso-C17) → CO2 + Phosphatidylethanolamine (15-methyl-hexadecanoyl, iso-C17) | cytosol | 4.1.1.65 | 469613.3.peg.2876 | -
G3PD1: Glycerol-3-Phosphate Dehydrogenase (NAD) | Glycerol 3-phosphate + NAD+ ⇌ Dihydroxyacetone phosphate + H+ + NADH | cytosol | 1.1.1.94 | 469613.3.peg.4088 | -
ALKP: Alkaline Phosphatase | Dihydroxyacetone phosphate + H2O → glycerone + phosphate | cytosol | 3.1.3.1 | 469613.3.peg.3267 | -